# African trypanosomiasis - Castor canadensis (American beaver)
KEGG pathway ccan05143
Organism: Castor canadensis (American beaver) (Eukaryotes > Animals > Mammals > Rodents)
The steps and any description are KEGG's general ones. This genome's genes are matched to them by orthology.
Class: Human Diseases > Infectious disease: parasitic

Trypanosoma brucei, the parasite responsible for African trypanosomiasis (sleeping sickness), are spread by the tsetse fly in sub-Saharan Africa. The parasites are able to pass through the blood-brain barrier and cause neurological damage by inducing cytokines like TNF alpha, IFN gamma, and IL1. These cytokines and other metabolites such as nitric oxide and somnogenic prostaglandin D2 disturb circadian rhythms in patients with African trypanosomiasis.

Interactions and regulation (reference wiring, genes placed by orthology)
- Tnf induces expression of Vcam1 and Icam1.
- Faslg activates Fas by binding.
- Tlr9 activates Myd88.
- Thop1/109702423 [THOP1] inhibits 109678128 [KNG].
- Ifng induces expression of Icam1 and Ido1/Ido2.
- F2rl1 activates Gnaq/109699980 [GNAQ]/109700025 [GNAQ].
- Gnaq/109699980 [GNAQ]/109700025 [GNAQ] indirectly activates Plcb3/Plcb1/Plcb2.
- Plcb3/Plcb1/Plcb2 indirectly activates Prkca/Prkcb/Prkcg via Calcium cation.

Genes
- Ido1 (109698340): indoleamine 2,3-dioxygenase 1 isoform X1 [K00463; EC 1.13.11.52]
- Ido2 (109698345): indoleamine 2,3-dioxygenase 2 [K00463; EC 1.13.11.52]
- Thop1 (109691048): LOW QUALITY PROTEIN: thimet oligopeptidase [K01392; EC 3.4.24.15]
- 109702423: thimet oligopeptidase-like [K01392; EC 3.4.24.15]
- Prkca (109687351): protein kinase C alpha type isoform X1 [K02677; EC 2.7.11.13]
- Tnf (109690391): tumor necrosis factor isoform X1 [K03156]
- 109678128: kininogen [K03898]
- F2rl1 (109701104): proteinase-activated receptor 2 isoform X1 [K04234]
- Faslg (109689125): tumor necrosis factor ligand superfamily member 6 [K04389]
- Fas (109691142): tumor necrosis factor receptor superfamily member 6 isoform X1 [K04390]
- Il1b (109701168): interleukin-1 beta isoform X1 [K04519]
- 109699980: guanine nucleotide-binding protein G(q) subunit alpha [K04634]
- Gnaq (109699997): guanine nucleotide-binding protein G(q) subunit alpha [K04634]
- 109700025: guanine nucleotide-binding protein G(q) subunit alpha [K04634]
- Ifng (109676142): interferon gamma [K04687]
- Myd88 (109684529): LOW QUALITY PROTEIN: myeloid differentiation primary response protein MyD88 [K04729]
- Il6 (109679557): interleukin-6 [K05405]
- Il12a (109692199): interleukin-12 subunit alpha [K05406]
- Il12b (109677112): interleukin-12 subunit beta [K05425]
- Il10 (109688365): interleukin-10 [K05443]
- Il18 (109699439): interleukin-18 isoform X1 [K05482]
- Plcb3 (109683285): 1-phosphatidylinositol 4,5-bisphosphate phosphodiesterase beta-3 [K05858; EC 3.1.4.11]
- Plcb1 (109684223): 1-phosphatidylinositol 4,5-bisphosphate phosphodiesterase beta-1 [K05858; EC 3.1.4.11]
- Plcb2 (109701244): 1-phosphatidylinositol 4,5-bisphosphate phosphodiesterase beta-2 [K05858; EC 3.1.4.11]
- Lama4 (109699573): laminin, alpha 4 [K06241]
- Icam1 (109693172): intercellular adhesion molecule 1 [K06490]
- Vcam1 (109679450): vascular cell adhesion protein 1 [K06527]
- 109677916: uncharacterized protein LOC109677916 [K06856]
- Apoa1 (109699552): apolipoprotein A-I [K08757]
- Tlr9 (109685353): toll-like receptor 9 [K10161]
- Nppa (109697786): natriuretic peptides A [K12334]
- 109694758: hemoglobin subunit alpha [K13822]
- 109694078: hemoglobin subunit beta-like [K13823]
- 109694079: hemoglobin subunit beta-like [K13823]
- Prkcb (109683738): protein kinase C beta type [K19662; EC 2.7.11.13]
- Prkcg (109693140): protein kinase C gamma type isoform X1 [K19663; EC 2.7.11.13]
